One subsystem of Gut microbiome atlas model msp_0666, a genome-scale metabolic model of unclassified Coriobacteriia (metagenomic species pangenome msp_0666): 3 reactions.
The model file names no subsystems; reactions are grouped by the subsystem or pathway that their identifiers have in BiGG, VMH, KEGG or MetaCyc, so a group may be only a fragment of its pathway.

1. beta-D-Galactosyl-1,4-beta-D-glucosylceramide galactohydrolase, EC 3.2.1.23
   H2O + LacCer → beta D-Galactose + Glucocerebroside  (cytosol)

2. D-Glucosyl-N-acylsphingosine glucohydrolase, EC 3.2.1.45
   H2O + Glucocerebroside → D-Glucose + Ceramide  (cytosol)

3. beta-D-Galactosyl-1,4-beta-D-glucosylceramide galactohydrolase, EC 3.2.1.23
   H2O + LacCer → Galactose + Glucocerebroside  (cytosol)

Subsystem: Sphingolipid metabolism